Protoheme biosynthesis in Subtercola boreus

Class: Porphyrin-containing compound metabolism. Proteins placed by automatic annotation (unreviewed entries).

Member: coproporphyrin ferrochelatase (EC 4.99.1.9). Genes: cpfC (B7R54_00380, A0A3E0VG44)
  Fe-coproporphyrin III + 2 H(+) = coproporphyrin III + Fe(2+) [RHEA:49572]
